Lipoprotein biosynthesis (signal peptide cleavage) in Reyranella soli

Class: Protein modification. Proteins placed by automatic annotation (unreviewed entries).

Other members. Genes: lspA (RSO01_84800, A0A512NQT2)
